Ascorbate and aldarate metabolism - Pseudoalteromonas phenolica
KEGG pathway pphe00053
Organism: Pseudoalteromonas phenolica (Prokaryotes > Bacteria > other Gammaproteobacteria > Pseudoalteromonas)
The steps and any description are KEGG's general ones. This genome's genes are matched to them by orthology.
Class: Metabolism > Carbohydrate metabolism

[Reactions]
UDP-glucose => UDP-glucuronate. UDP-glucose + H2O + 2 NAD+ <=> UDP-glucuronate + 2 NADH + 2 H+ (R00286, EC 1.1.1.22). Catalysed by UDPglucose 6-dehydrogenase: PP2015_434.
L-Galactose => L-Galactono-1,4-lactone. L-Galactose + NAD+ <=> L-Galactono-1,4-lactone + NADH + H+ (R07675, EC 1.1.1.122). Catalysed by D-threo-aldose 1-dehydrogenase: PP2015_2376.
2,5-Dioxopentanoate <=> 2-Oxoglutarate. 2,5-Dioxopentanoate + NADP+ + H2O <=> 2-Oxoglutarate + NADPH + H+ (R00264, EC 1.2.1.26). Catalysed by 2,5-dioxopentanoate dehydrogenase: PP2015_1748.
